MapMan bin: Protein homeostasis > ubiquitin-proteasome system > ubiquitin-fold protein conjugation > Cullin-based ubiquitylation complexes > CUL4-DDB1 E3 ubiquitin ligase complexes > scaffold component CUL4
Species: Triticum dicoccoides
Database: MapMan bin assignment (PLAZA 5.0)
Identifier: 19.2.2.8.3.1
Parent bin: Protein homeostasis > ubiquitin-proteasome system > ubiquitin-fold protein conjugation > Cullin-based ubiquitylation complexes > CUL4-DDB1 E3 ubiquitin ligase complexes

Genes assigned to this bin (2):
- LOC119312110 (cullin-4-like)
- TRIDC5AG061530
